Other glycan degradation - Micromonospora cathayae
KEGG pathway mcay00511
Organism: Micromonospora cathayae (Prokaryotes > Bacteria > Actinomycetota > Micromonospora)
Genes are placed on KEGG's reference pathway by orthology. The organism may not use every step.
Only part of this genome's gene assignments is listed here.
Class: Metabolism > Glycan biosynthesis and metabolism

Genes:
* PVK37_20875: glycoside hydrolase N-terminal domain-containing protein [K15923; EC 3.2.1.51]
